Organism: Parazoarcus communis SWub3 = DSM 12120. Proteins placed by automatic annotation (unreviewed entries).

Sub-pathway: (S)-dihydroorotate from bicarbonate
Step 1 of 3: carbamoyl-phosphate synthase (glutamine-hydrolyzing) (EC 6.3.5.5); glutaminase (EC 3.5.1.2). Genes: carA (DNK49_09510, A0A323UWP6)
  hydrogencarbonate + L-glutamine + 2 ATP + H2O = carbamoyl phosphate + L-glutamate + 2 ADP + phosphate + 2 H(+) [RHEA:18633]
  L-glutamine + H2O = L-glutamate + NH4(+) [RHEA:15889]
Step 1 of 3: carbamoyl-phosphate synthase (glutamine-hydrolyzing) (EC 6.3.5.5); carbamoyl-phosphate synthase (ammonia) (EC 6.3.4.16). Genes: carB (DNK49_09515, A0A323V9H3)
  hydrogencarbonate + L-glutamine + 2 ATP + H2O = carbamoyl phosphate + L-glutamate + 2 ADP + phosphate + 2 H(+) [RHEA:18633]
  hydrogencarbonate + NH4(+) + 2 ATP = carbamoyl phosphate + 2 ADP + phosphate + 2 H(+) [RHEA:18029]
Step 2 of 3: aspartate carbamoyltransferase (EC 2.1.3.2). Genes: pyrB (DNK49_16140, A0A323USJ9)
  carbamoyl phosphate + L-aspartate = N-carbamoyl-L-aspartate + phosphate + H(+) [RHEA:20013]
Step 3 of 3: dihydroorotase (EC 3.5.2.3). Genes: pyrC (DNK49_02030, A0A323V1D0)
  (S)-dihydroorotate + H2O = N-carbamoyl-L-aspartate + H(+) [RHEA:24296]

Sub-pathway: orotate from (S)-dihydroorotate (quinone route)
Step 1 of 1: dihydroorotate dehydrogenase (quinone) (EC 1.3.5.2). Genes: pyrD (DNK49_18705, A0A323URZ9)
  (S)-dihydroorotate + a quinone = orotate + a quinol [RHEA:30187]

Sub-pathway: UMP from orotate
Step 1 of 2: orotate phosphoribosyltransferase (EC 2.4.2.10). Genes: pyrE (DNK49_01235, A0A323V5I0)
  orotidine 5'-phosphate + diphosphate = orotate + 5-phospho-alpha-D-ribose 1-diphosphate [RHEA:10380]
Step 2 of 2: orotidine-5'-phosphate decarboxylase (EC 4.1.1.23). Genes: pyrF (DNK49_18385, A0A323US86)
  orotidine 5'-phosphate + H(+) = UMP + CO2 [RHEA:11596]

Pathway: UMP biosynthesis via de novo pathway (pyrimidine metabolism) in Parazoarcus communis SWub3 = DSM 12120.
